A KEGG organism pathway
Organism: Microbulbifer hydrolyticus (Prokaryotes > Bacteria > other Gammaproteobacteria > Microbulbifer)
Genes are placed on KEGG's reference pathway by orthology. The organism may not use every step.

[Reaction sequence 1]
Step 1: Nitrate <=> Nitrite. Nitrite + Acceptor + H2O <=> Nitrate + Reduced acceptor (R00798, EC 1.7.99.-). Catalysed by assimilatory nitrate reductase catalytic subunit: GTQ55_14370.
Step 2: Nitrite => Ammonia. Ammonia + 3 NAD+ + 2 H2O <=> Nitrite + 3 NADH + 3 H+ (R00787, EC 1.7.1.15). Catalysed by nitrite reductase (NADH) large subunit: nirB (GTQ55_14360); nitrite reductase (NADH) small subunit: nirD (GTQ55_14365).

[Further reactions]
Ammonia => L-Glutamine. ATP + L-Glutamate + Ammonia <=> ADP + Orthophosphate + L-Glutamine (R00253, EC 6.3.1.2). Catalysed by glutamine synthetase: GTQ55_00955, GTQ55_09325, GTQ55_10885, GTQ55_13370, GTQ55_13440.
L-Glutamate <=> Ammonia. L-Glutamate + NAD+ + H2O <=> 2-Oxoglutarate + Ammonia + NADH + H+ (R00243, EC 1.4.1.2). Catalysed by glutamate dehydrogenase: GTQ55_08095.
L-Glutamate <=> Ammonia. L-Glutamate + NADP+ + H2O <=> 2-Oxoglutarate + Ammonia + NADPH + H+ (R00248, EC 1.4.1.13). Catalysed by glutamate synthase (NADPH) large chain: gltB (GTQ55_16575); glutamate synthase (NADPH) small chain: GTQ55_16570.
L-Glutamine => L-Glutamate. 2 L-Glutamate + NADP+ <=> L-Glutamine + 2-Oxoglutarate + NADPH + H+ (R00114, EC 1.4.1.13). Catalysed by glutamate synthase (NADPH) large chain: gltB; glutamate synthase (NADPH) small chain: GTQ55_16570.
CO2 => HCO3-. HCO3- + H+ <=> CO2 + H2O (R10092, EC 4.2.1.1). Catalysed by carbonic anhydrase: GTQ55_07865, GTQ55_12810.
HCO3- + Cyanate => Carbamate. Cyanate + H+ + HCO3- <=> CO2 + Carbamate (R03546, EC 4.2.1.104). Catalysed by cyanate lyase: cynS (GTQ55_04585).

[Other genes on the map]
GTQ55_14350: NarK family nitrate/nitrite MFS transporter [K02575]
GTQ55_06395: ABC transporter substrate-binding protein [K15576]
GTQ55_06390: ABC transporter permease subunit [K15577]
GTQ55_06385: ATP-binding cassette domain-containing protein [K15578; EC 7.3.2.4]

Name of this pathway: Nitrogen metabolism - Microbulbifer hydrolyticus
KEGG pathway mhyd00910
Class: Metabolism > Energy metabolism
